Organism: Brachypodium distachyon
Source: MapMan bin assignment (PLAZA 5.0)

Component (1):
- LOC100821696 (uncharacterized LOC100821696)

Component (1):
LOC100842963

MapMan bin: DNA damage response > homologous recombination repair (HR) > Smc5-Smc6 complex > NSE5-NSE6 subcomplex
Identifier: 14.3.6.3
Parent bin: DNA damage response > homologous recombination repair (HR) > Smc5-Smc6 complex
Child terms with annotated genes: DNA damage response > homologous recombination repair (HR) > Smc5-Smc6 complex > NSE5-NSE6 subcomplex > component NSE5 (1); DNA damage response > homologous recombination repair (HR) > Smc5-Smc6 complex > NSE5-NSE6 subcomplex > component NSE6/SNI1 (1)
